EMBL GEMs Nocardia terpenica IFM 0406: Methylglyoxal Metabolism
Organism: Nocardia terpenica IFM 0406
5 reactions and 7 genes.
The model file names no subsystems; reactions are grouped by the subsystem or pathway that their identifiers have in BiGG, VMH, KEGG or MetaCyc, so a group may be only a fragment of its pathway.

1. Lacaldehyde reductase (R-propane-1,2-diol forming), EC 1.1.1.77
   H+ + D-Lactaldehyde + NADH <-> (R)-Propane-1,2-diol + NAD+  (cytosol)
   Genes: WP_082870570.1

2. Methylglyoxal synthase, EC 4.2.3.3
   Dihydroxyacetone phosphate -> Methylglyoxal + Phosphate  (cytosol)
   Genes: none (spontaneous)

3. Aldose reductase (methylglyoxal), EC 1.1.1.-
   H+ + Methylglyoxal + NADPH -> Acetol + NADP+  (cytosol)
   Genes: WP_067581030.1 or WP_067587104.1 or WP_067594217.1

4. Lactoylglutathione lyase, EC 4.4.1.5
   Reduced glutathione + Methylglyoxal -> (R)-S-Lactoylglutathione  (cytosol)
   Genes: WP_067580202.1

5. Hydroxyacylglutathione hydrolase, EC 3.1.2.6
   H2O + (R)-S-Lactoylglutathione -> Reduced glutathione + H+ + D-Lactate  (cytosol)
   Genes: WP_067582089.1 or WP_067591889.1

Genes: WP_067581030.1, WP_067587104.1, WP_067594217.1, WP_067582089.1, WP_067591889.1, WP_082870570.1, WP_067580202.1